Carbohydrate-active enzymes of one genome, by CAZy family (locus or protein name [GenBank protein]).
Glycoside Hydrolases (GH) in 27 proteins; GlycosylTransferases (GT) in 53 proteins; Carbohydrate Esterases (CE) in 5 proteins; Carbohydrate-Binding Modules (CBM) in 4 proteins

GH1
  K4K95_03740 [UWR69306.1]
GH3
  K4K95_05405 (NagZ) [UWR69622.1]
GH13
  K4K95_03765 [UWR69311.1]
GH16
  K4K95_19595 [UWR70576.1]
GH18+CE4+GT2
  K4K95_00720 [UWR68741.1]
GH23
  K4K95_18855 [UWR70467.1]
  K4K95_18830 [UWR70544.1]
  K4K95_02950 [UWR69155.1]
  K4K95_06910 [UWR69903.1]
  K4K95_08840 [UWR66886.1]
  K4K95_14170 [UWR70375.1]
GH24
  K4K95_08995 [UWR66911.1]
GH25
  K4K95_14685 [UWR67961.1]
GH36
  K4K95_03510 [UWR69262.1]
GH42
  K4K95_03480 [UWR69256.1]
GH102
  K4K95_17545 [UWR68486.1]
GH103
  K4K95_19285 [UWR70701.1]
  K4K95_15820 [UWR68172.1]
  K4K95_06090 [UWR69751.1]
  K4K95_18160 [UWR68600.1]
  K4K95_19225 [UWR70690.1]
GH108
  K4K95_08345 [UWR70174.1]
  K4K95_09810 [UWR67065.1]
GH186
  K4K95_05995 [UWR69733.1]
GH188
  K4K95_06375 [UWR69807.1]
GHnc
  K4K95_16615 [UWR68312.1]
  K4K95_17790 [UWR70408.1]
GT1
  K4K95_02040 [UWR68982.1]
  K4K95_02060 [UWR68986.1]
GT2
  K4K95_19555 [UWR70568.1]
  K4K95_08090 [UWR70126.1]
  K4K95_02410 [UWR69051.1]
  K4K95_20110 [UWR70753.1]
  K4K95_02545 [UWR69077.1]
  K4K95_05990 (MdoH) [UWR69732.1]
  K4K95_19560 [UWR70569.1]
  K4K95_02570 [UWR69082.1]
  K4K95_20140 [UWR70758.1]
  K4K95_19585 [UWR70574.1]
  K4K95_03190 [UWR69200.1]
  K4K95_02520 [UWR69072.1]
  K4K95_19580 [UWR70573.1]
  K4K95_01025 [UWR68793.1]
  K4K95_02565 [UWR69081.1]
GT4
  K4K95_20105 [UWR70752.1]
  K4K95_02050 (fragment) [UWR68984.1]
  K4K95_04900 [UWR69526.1]
  K4K95_02055 [UWR68985.1]
  K4K95_19955 [UWR70767.1]
  K4K95_02515 [UWR69071.1]
GT11
  K4K95_16490 [UWR68289.1]
GT14
  K4K95_17910 [UWR68554.1]
  K4K95_14455 [UWR67916.1]
GT19
  K4K95_07005 (LpxB) [UWR69922.1]
GT25
  K4K95_16465 [UWR68284.1]
GT26
  K4K95_02560 [UWR69080.1]
GT28
  K4K95_04620 [UWR69470.1]
GT30
  K4K95_04905 [UWR69527.1]
  K4K95_16710 [UWR68331.1]
GT32+GTnc
  K4K95_11325 [UWR67343.1]
GT41
  K4K95_08540 [UWR70211.1]
  K4K95_07580 [UWR70030.1]
  K4K95_15550 [UWR68121.1]
GT51
  K4K95_00430 (PbpC) [UWR68683.1]
  K4K95_10080 [UWR67116.1]
  K4K95_17990 (MtgA) [UWR68567.1]
  K4K95_14390 [UWR67903.1]
GT107+GT107
  K4K95_04265 [UWR69405.1]
GT119
  K4K95_13000 (RodA) [UWR67641.1]
  K4K95_04615 (FtsW) [UWR69469.1]
GTnc
  K4K95_11330 [UWR67344.1]
  K4K95_05285 [UWR69601.1]
  K4K95_05725 [UWR69679.1]
  K4K95_19550 [UWR70567.1]
  K4K95_17170 [UWR70402.1]
  K4K95_17905 [UWR68553.1]
  K4K95_12075 [UWR67481.1]
  K4K95_19810 [UWR70740.1]
CE4
  K4K95_02605 (PuuE) [UWR69089.1]
CE9
  K4K95_13670 (NagA) [UWR67769.1]
  K4K95_10610 [UWR67211.1]
CE11
  K4K95_04665 (LpxC) [UWR69479.1]
CBM50
  K4K95_09310 [UWR66969.1]
  K4K95_00175 [UWR68640.1]
  K4K95_00170 [UWR68639.1]
CBM50+CBM50
  K4K95_05190 [UWR69583.1]

Name of this entry: Phaeobacter inhibens M631.